Tetrahydrofolylpolyglutamate biosynthesis in Colobus angolensis palliatus

Class: Cofactor biosynthesis. Proteins placed by automatic annotation (unreviewed entries).

Member: tetrahydrofolate synthase (EC 6.3.2.17). Genes: ENSCANG00000043713.1 (A0A2K5KG40)
  (6S)-5,6,7,8-tetrahydrofolyl-(gamma-L-Glu)(n) + L-glutamate + ATP = (6S)-5,6,7,8-tetrahydrofolyl-(gamma-L-Glu)(n+1) + ADP + phosphate + H(+) [RHEA:10580]
